Benzoate degradation I (SMP0525346)

Organism: Escherichia coli (strain 55989 / EAEC)
Category: Metabolite Pathway / Metabolic
Propagated by homology from SMP0246328

Description:
Benzoate, an environmental pollutant, is utilized by bacteria such as Aromatoleum aromaticum to yield energy and carbon. While the precise transport mechanisms remain under research, it is proposed that benzoate is transported across the cell membrane passively or actively via transport proteins such as permeases and porins. Benzoate is then converted to benzoyl-CoA by benzoate-CoA ligase. Benzoyl-CoA then undergoes further degradation, catalyzed by enzymes like benzoyl-CoA reductase, leading to the formation of intermediate cyclohexane compounds which are ultimately converted into central metabolites that can enter the citrate cycle for further energy generation

Proteins:
Fatty acid oxidation complex subunit alpha (fadB, B7L9A7); Acetyl-coenzyme A synthetase

Genes in the diagram:
fadJ

Compounds and other labels in the diagram:
3-Hydroxypimelyl-CoA; 3-Oxoadipyl-CoA; 3-Oxopimelyl-CoA; 6-Oxocyclohex-1-ene-1-carboxyl-CoA; Acetoacetyl-CoA; Acetyl-CoA; Adenosine diphosphate; Adenosine monophosphate; Adenosine triphosphate; Benzoyl-CoA; Carbon dioxide; Coenzyme A; Crotonoyl-CoA; diphosphate; FAD; Glutaryl-CoA; Hydrogen Ion; NAD; NADH; NADP; NADPH; Oxidized ferredoxin; Phosphate; Protein; Reduced ferredoxin; Water